Thiamine diphosphate biosynthesis in Marinobacter pelagius

Class: Cofactor biosynthesis. Proteins placed by automatic annotation (unreviewed entries).

Sub-pathway: thiamine phosphate from 4-amino-2-methyl-5-diphosphomethylpyrimidine and 4-methyl-5-(2-phosphoethyl)-thiazole
Step 1 of 1: thiamine phosphate synthase (EC 2.5.1.3). Genes: thiE (SAMN04487961_0012, A0A1I4QAK9)
  4-methyl-5-(2-phosphooxyethyl)-thiazole + 4-amino-2-methyl-5-(diphosphooxymethyl)pyrimidine + H(+) = thiamine phosphate + diphosphate [RHEA:22328]
  2-[(2R,5Z)-2-carboxy-4-methylthiazol-5(2H)-ylidene]ethyl phosphate + 4-amino-2-methyl-5-(diphosphooxymethyl)pyrimidine + 2 H(+) = thiamine phosphate + CO2 + diphosphate [RHEA:47844]
  2-(2-carboxy-4-methylthiazol-5-yl)ethyl phosphate + 4-amino-2-methyl-5-(diphosphooxymethyl)pyrimidine + 2 H(+) = thiamine phosphate + CO2 + diphosphate [RHEA:47848]

Sub-pathway: thiamine diphosphate from thiamine phosphate
Step 1 of 1: thiamine-phosphate kinase (EC 2.7.4.16). Genes: thiL (SAMN04487961_3112, A0A1I4Z2H9)
  thiamine phosphate + ATP = thiamine diphosphate + ADP [RHEA:15913]

Not placed at a step:
Member: tRNA uracil 4-sulfurtransferase (EC 2.8.1.4). Genes: thiI (SAMN04487961_0831, A0A1I4S4R5)
  [ThiI sulfur-carrier protein]-S-sulfanyl-L-cysteine + a uridine in tRNA + 2 reduced [2Fe-2S]-[ferredoxin] + ATP + H(+) = [ThiI sulfur-carrier protein]-L-cysteine + a 4-thiouridine in tRNA + 2 oxidized [2Fe-2S]-[ferredoxin] + AMP + diphosphate [RHEA:24176]
  [ThiS sulfur-carrier protein]-C-terminal Gly-Gly-AMP + S-sulfanyl-L-cysteinyl-[cysteine desulfurase] + AH2 = [ThiS sulfur-carrier protein]-C-terminal-Gly-aminoethanethioate + L-cysteinyl-[cysteine desulfurase] + A + AMP + 2 H(+) [RHEA:43340]
Member: phosphomethylpyrimidine synthase (EC 4.1.99.17). Genes: thiC (SAMN04487961_3072, A0A1I4YYE8)
  5-amino-1-(5-phospho-beta-D-ribosyl)imidazole + S-adenosyl-L-methionine = 4-amino-2-methyl-5-(phosphooxymethyl)pyrimidine + CO + 5'-deoxyadenosine + formate + L-methionine + 3 H(+) [RHEA:24840]
Member: thiazole synthase (EC 2.8.1.10). Genes: thiG (SAMN04487961_2345, A0A1I4WWF5)
  [ThiS sulfur-carrier protein]-C-terminal-Gly-aminoethanethioate + 2-iminoacetate + 1-deoxy-D-xylulose 5-phosphate = [ThiS sulfur-carrier protein]-C-terminal Gly-Gly + 2-[(2R,5Z)-2-carboxy-4-methylthiazol-5(2H)-ylidene]ethyl phosphate + 2 H2O + H(+) [RHEA:26297]
Other members. Genes: SAMN04487961_0011 (A0A1I4Q938)
